Pathway: Propanoate metabolism - Chloroflexus aggregans
KEGG pathway cag00640
Organism: Chloroflexus aggregans (Prokaryotes > Bacteria > Chloroflexota > Chloroflexus)
The steps and any description are KEGG's general ones. This genome's genes are matched to them by orthology.
Class: Metabolism > Carbohydrate metabolism

## Propanoyl-CoA metabolism, propanoyl-CoA => succinyl-CoA (module M00741, partly present)
Step 1: Propanoyl-CoA => (S)-Methylmalonyl-CoA. ATP + Propanoyl-CoA + HCO3- <=> ADP + Orthophosphate + (S)-Methylmalonyl-CoA (R01859, EC 6.4.1.3). Catalysed by acetyl-CoA/propionyl-CoA/long-chain acyl-CoA carboxylase, biotin carboxylase, biotin carboxyl carrier protein: Cagg_2537.
Step 2: (S)-Methylmalonyl-CoA <=> (R)-Methylmalonyl-CoA. (R)-Methylmalonyl-CoA <=> (S)-Methylmalonyl-CoA (R02765, EC 5.1.99.1). Catalysed by methylmalonyl-CoA/ethylmalonyl-CoA epimerase: Cagg_0981.
Step 3: (R)-Methylmalonyl-CoA <=> Succinyl-CoA (R00833, EC 5.4.99.2). Catalysed by methylmalonyl-CoA mutase: Cagg_1348, Cagg_1349; methylmalonyl-CoA mutase, N-terminal domain: Cagg_2545; methylmalonyl-CoA mutase, C-terminal domain: Cagg_0587.

## Further reactions
Propanoyl-CoA <=> Propenoyl-CoA. Electron-transferring flavoprotein + Propanoyl-CoA <=> Reduced electron-transferring flavoprotein + Propenoyl-CoA (R04432, EC 1.3.8.1). Catalysed by butyryl-CoA dehydrogenase: Cagg_0397.
Propenoyl-CoA <=> 3-Hydroxypropionyl-CoA. 3-Hydroxypropionyl-CoA <=> Propenoyl-CoA + H2O (R03045, EC 4.2.1.17). Catalysed by enoyl-CoA hydratase: Cagg_1174.
(Z)-But-2-ene-1,2,3-tricarboxylate <=> (2S,3R)-3-Hydroxybutane-1,2,3-tricarboxylate. (2S,3R)-3-Hydroxybutane-1,2,3-tricarboxylate <=> (Z)-But-2-ene-1,2,3-tricarboxylate + H2O (R04425, EC 4.2.1.99). Catalysed by aconitate hydratase A / 2-methylisocitrate dehydratase: Cagg_3721.
(2S,3R)-3-Hydroxybutane-1,2,3-tricarboxylate <=> Succinate. (2S,3R)-3-Hydroxybutane-1,2,3-tricarboxylate <=> Pyruvate + Succinate (R00409, EC 4.1.3.30). Catalysed by isocitrate/methylisocitrate lyase: Cagg_0040.
Propanoyl-CoA <=> Propionyladenylate. Propionyladenylate + CoA <=> AMP + Propanoyl-CoA (R00926, EC 6.2.1.1, 6.2.1.17). Catalysed by acetyl-CoA synthetase: Cagg_3789; propionyl-CoA synthetase: Cagg_3790.
Propionyladenylate <=> Propanoate. ATP + Propanoate <=> Diphosphate + Propionyladenylate (R01354, EC 6.2.1.1, 6.2.1.17). Catalysed by acetyl-CoA synthetase: Cagg_3789; propionyl-CoA synthetase: Cagg_3790.
Propanoate <=> Propanoyl-CoA. ATP + Propanoate + CoA <=> ADP + Orthophosphate + Propanoyl-CoA (R00920, EC 6.2.1.13). Catalysed by acetate---CoA ligase (ADP-forming): Cagg_3834.
Thiamin diphosphate + 2-Oxobutanoate => 2-(alpha-Hydroxypropyl)thiamine diphosphate. 2-Oxobutanoate + Thiamin diphosphate <=> 2-(alpha-Hydroxypropyl)thiamine diphosphate + CO2 (R10996, EC 1.2.4.4). Catalysed by 2-oxoisovalerate dehydrogenase E1 component subunit alpha: Cagg_2095; 2-oxoisovalerate dehydrogenase E1 component subunit beta: Cagg_2096.
2-(alpha-Hydroxypropyl)thiamine diphosphate + Enzyme N6-(lipoyl)lysine <=> Enzyme N6-(S-propyldihydrolipoyl)lysine + Thiamin diphosphate (R10997, EC 1.2.4.4). Catalysed by 2-oxoisovalerate dehydrogenase E1 component subunit alpha: Cagg_2095; 2-oxoisovalerate dehydrogenase E1 component subunit beta: Cagg_2096.
Enzyme N6-(S-propyldihydrolipoyl)lysine => Enzyme N6-(dihydrolipoyl)lysine + Propanoyl-CoA. Propanoyl-CoA + Enzyme N6-(dihydrolipoyl)lysine <=> CoA + Enzyme N6-(S-propyldihydrolipoyl)lysine (R10998, EC 2.3.1.168). Catalysed by 2-oxoisovalerate dehydrogenase E2 component (dihydrolipoyl transacylase): Cagg_2097.
Enzyme N6-(dihydrolipoyl)lysine => Enzyme N6-(lipoyl)lysine. Enzyme N6-(dihydrolipoyl)lysine + NAD+ <=> Enzyme N6-(lipoyl)lysine + NADH + H+ (R07618, EC 1.8.1.4). Catalysed by dihydrolipoyl dehydrogenase: Cagg_1128.
Propenoyl-CoA => Propanoyl-CoA. Propanoyl-CoA + NADP+ <=> Propenoyl-CoA + NADPH + H+ (R00919, EC 1.3.1.-). Catalysed by acrylyl-CoA reductase (NADPH): Cagg_3519.
beta-Alanine <=> 3-Oxopropanoate. beta-Alanine + 2-Oxoglutarate <=> 3-Oxopropanoate + L-Glutamate (R00908, EC 2.6.1.19). Catalysed by 4-aminobutyrate aminotransferase: Cagg_1464; 4-aminobutyrate aminotransferase / (S)-3-amino-2-methylpropionate transaminase / 5-aminovalerate transaminase: Cagg_0562.
Acetyl-CoA => Malonyl-CoA. ATP + Acetyl-CoA + HCO3- <=> ADP + Orthophosphate + Malonyl-CoA (R00742, EC 6.4.1.2). Catalysed by acetyl-CoA carboxylase, biotin carboxylase subunit: Cagg_0282; acetyl-CoA carboxylase carboxyl transferase subunit alpha: Cagg_2379; acetyl-CoA carboxylase carboxyl transferase subunit beta: Cagg_2380; acetyl-CoA carboxylase biotin carboxyl carrier protein: Cagg_0915; acetyl-CoA/propionyl-CoA/long-chain acyl-CoA carboxylase, biotin carboxylase, biotin carboxyl carrier protein: Cagg_2537.
Malonyl-CoA => 3-Oxopropanoate. 3-Oxopropanoate + CoA + NADP+ <=> Malonyl-CoA + NADPH + H+ (R00740, EC 1.2.1.75). Catalysed by malonyl-CoA reductase / 3-hydroxypropionate dehydrogenase (NADP+): Cagg_1256.
Succinate <=> Succinyl-CoA. ATP + Succinate + CoA <=> ADP + Orthophosphate + Succinyl-CoA (R00405, EC 6.2.1.5). Catalysed by succinyl-CoA synthetase alpha subunit: Cagg_2819; succinyl-CoA synthetase beta subunit: Cagg_2086.
2-Hydroxybutanoic acid <=> 2-Oxobutanoate. 2-Hydroxybutanoic acid + NAD+ <=> 2-Oxobutanoate + NADH + H+ (R01000, EC 1.1.1.27). Catalysed by L-lactate dehydrogenase: Cagg_2397.
